Pathway: Aminoacyl-tRNA biosynthesis - Streptomyces changanensis
KEGG pathway schg00970
Organism: Streptomyces changanensis (Prokaryotes > Bacteria > Actinomycetota > Streptomyces)
Derived from the reference map by orthology, which does not show that the pathway is active here.
Class: Genetic Information Processing > Translation

Reactions
L-Tyrosine => L-Tyrosyl-tRNA(Tyr). ATP + L-Tyrosine + tRNA(Tyr) <=> AMP + Diphosphate + L-Tyrosyl-tRNA(Tyr) (R02918, EC 6.1.1.1). Catalysed by tyrosyl-tRNA synthetase: tyrS (NRO40_05890).
L-Alanine => L-Alanyl-tRNA. ATP + L-Alanine + tRNA(Ala) <=> AMP + Diphosphate + L-Alanyl-tRNA (R03038, EC 6.1.1.7). Catalysed by alanyl-tRNA synthetase: alaS (NRO40_04310).
L-Arginine => L-Arginyl-tRNA(Arg). ATP + L-Arginine + tRNA(Arg) <=> AMP + Diphosphate + L-Arginyl-tRNA(Arg) (R03646, EC 6.1.1.19). Catalysed by arginyl-tRNA synthetase: argS (NRO40_17195), NRO40_20580.
L-Asparagine => L-Asparaginyl-tRNA(Asn). ATP + L-Asparagine + tRNA(Asn) <=> AMP + Diphosphate + L-Asparaginyl-tRNA(Asn) (R03648, EC 6.1.1.22). Catalysed by asparaginyl-tRNA synthetase: NRO40_30360.
L-Asparaginyl-tRNA(Asn) => L-Aspartyl-tRNA(Asn). L-Asparaginyl-tRNA(Asn) + L-Glutamate + Orthophosphate + ADP <=> L-Aspartyl-tRNA(Asn) + L-Glutamine + ATP + H2O (R04212, EC 6.3.5.6). Catalysed by aspartyl-tRNA(Asn)/glutamyl-tRNA(Gln) amidotransferase subunit A: gatA (NRO40_21225); aspartyl-tRNA(Asn)/glutamyl-tRNA(Gln) amidotransferase subunit B: gatB (NRO40_21235); aspartyl-tRNA(Asn)/glutamyl-tRNA(Gln) amidotransferase subunit C: gatC (NRO40_21220).
L-Cysteine => L-Cysteinyl-tRNA(Cys). ATP + L-Cysteine + tRNA(Cys) <=> AMP + Diphosphate + L-Cysteinyl-tRNA(Cys) (R03650, EC 6.1.1.16). Catalysed by cysteinyl-tRNA synthetase: cysS (NRO40_13575).
Glutaminyl-tRNA => L-Glutamyl-tRNA(Gln). Glutaminyl-tRNA + L-Glutamate + Orthophosphate + ADP <=> L-Glutamyl-tRNA(Gln) + L-Glutamine + ATP + H2O (R03905, EC 6.3.5.7). Catalysed by aspartyl-tRNA(Asn)/glutamyl-tRNA(Gln) amidotransferase subunit A: gatA; aspartyl-tRNA(Asn)/glutamyl-tRNA(Gln) amidotransferase subunit B: gatB; aspartyl-tRNA(Asn)/glutamyl-tRNA(Gln) amidotransferase subunit C: gatC.
Glycine => Glycyl-tRNA(Gly). ATP + Glycine + tRNA(Gly) <=> AMP + Diphosphate + Glycyl-tRNA(Gly) (R03654, EC 6.1.1.14). Catalysed by glycyl-tRNA synthetase: NRO40_09025.
L-Histidine => L-Histidyl-tRNA(His). ATP + L-Histidine + tRNA(His) <=> AMP + Diphosphate + L-Histidyl-tRNA(His) (R03655, EC 6.1.1.21). Catalysed by histidyl-tRNA synthetase: hisS (NRO40_04350).
L-Isoleucine => L-Isoleucyl-tRNA(Ile). ATP + L-Isoleucine + tRNA(Ile) <=> AMP + Diphosphate + L-Isoleucyl-tRNA(Ile) (R03656, EC 6.1.1.5). Catalysed by isoleucyl-tRNA synthetase: ileS (NRO40_07000).
L-Leucine => L-Leucyl-tRNA. ATP + L-Leucine + tRNA(Leu) <=> AMP + Diphosphate + L-Leucyl-tRNA (R03657, EC 6.1.1.4). Catalysed by leucyl-tRNA synthetase: leuS (NRO40_09215).
L-Lysine => L-Lysyl-tRNA. ATP + L-Lysine + tRNA(Lys) <=> AMP + Diphosphate + L-Lysyl-tRNA (R03658, EC 6.1.1.6). Catalysed by lysyl-tRNA synthetase, class I: lysS (NRO40_17200); lysyl-tRNA synthetase, class II: NRO40_16790.
L-Methionine => L-Methionyl-tRNA. ATP + L-Methionine + tRNA(Met) <=> AMP + Diphosphate + L-Methionyl-tRNA (R03659, EC 6.1.1.10). Catalysed by methionyl-tRNA synthetase: metG (NRO40_14380).
L-Methionyl-tRNA + 10-Formyltetrahydrofolate <=> Tetrahydrofolate + N-Formylmethionyl-tRNA (R03940, EC 2.1.2.9). Catalysed by methionyl-tRNA formyltransferase: fmt (NRO40_04150).
L-Phenylalanine => L-Phenylalanyl-tRNA(Phe). ATP + L-Phenylalanine + tRNA(Phe) <=> AMP + Diphosphate + L-Phenylalanyl-tRNA(Phe) (R03660, EC 6.1.1.20). Catalysed by phenylalanyl-tRNA synthetase alpha chain: NRO40_00965, pheS (NRO40_04775); phenylalanyl-tRNA synthetase beta chain: pheT (NRO40_04770).
L-Proline => L-Prolyl-tRNA(Pro). ATP + L-Proline + tRNA(Pro) <=> AMP + Diphosphate + L-Prolyl-tRNA(Pro) (R03661, EC 6.1.1.15). Catalysed by prolyl-tRNA synthetase: NRO40_22030.
L-Serine => L-Seryl-tRNA(Ser). ATP + L-Serine + tRNA(Ser) <=> AMP + Diphosphate + L-Seryl-tRNA(Ser) (R03662, EC 6.1.1.11). Catalysed by seryl-tRNA synthetase: serS (NRO40_15245).
L-Threonine => L-Threonyl-tRNA(Thr). ATP + L-Threonine + tRNA(Thr) <=> AMP + Diphosphate + L-Threonyl-tRNA(Thr) (R03663, EC 6.1.1.3). Catalysed by threonyl-tRNA synthetase: thrS (NRO40_04465).
L-Tryptophan => L-Tryptophanyl-tRNA(Trp). ATP + L-Tryptophan + tRNA(Trp) <=> AMP + Diphosphate + L-Tryptophanyl-tRNA(Trp) (R03664, EC 6.1.1.2). Catalysed by tryptophanyl-tRNA synthetase: trpS (NRO40_17020), trpS (NRO40_18555).
L-Valine => L-Valyl-tRNA(Val). ATP + L-Valine + tRNA(Val) <=> AMP + Diphosphate + L-Valyl-tRNA(Val) (R03665, EC 6.1.1.9). Catalysed by valyl-tRNA synthetase: NRO40_09465.
L-Aspartate => L-Aspartyl-tRNA(Asp). tRNA(Asp) + L-Aspartate + ATP <=> L-Aspartyl-tRNA(Asp) + Diphosphate + AMP (R05577, EC 6.1.1.12). Catalysed by aspartyl-tRNA synthetase: aspS (NRO40_14395).
L-Glutamate => L-Glutamyl-tRNA(Glu). tRNA(Glu) + L-Glutamate + ATP <=> L-Glutamyl-tRNA(Glu) + Diphosphate + AMP (R05578, EC 6.1.1.17). Catalysed by glutamyl-tRNA synthetase: gltX (NRO40_21465).
L-Serine => L-Seryl-tRNA(Sec). ATP + L-Serine + tRNA(Sec) <=> AMP + Diphosphate + L-Seryl-tRNA(Sec) (R08218, EC 6.1.1.11). Catalysed by seryl-tRNA synthetase: serS.
